L-methionine biosynthesis via salvage pathway in Baia soyae

Class: Amino-acid biosynthesis. Proteins placed by automatic annotation (unreviewed entries).

Sub-pathway: S-methyl-5-thio-alpha-D-ribose 1-phosphate from S-methyl-5'-thioadenosine (hydrolase route)
Step 2 of 2: S-methyl-5-thioribose kinase (EC 2.7.1.100). Genes: mtnK (EDD57_10628, A0A4V2SYC8)
  5-(methylsulfanyl)-D-ribose + ATP = 5-(methylsulfanyl)-alpha-D-ribose 1-phosphate + ADP + H(+) [RHEA:22312]

Sub-pathway: L-methionine from S-methyl-5-thio-alpha-D-ribose 1-phosphate
Step 1 of 6: S-methyl-5-thioribose-1-phosphate isomerase (EC 5.3.1.23). Genes: mtnA (EDD57_10629, A0A4R2S2V3)
  5-(methylsulfanyl)-alpha-D-ribose 1-phosphate = 5-(methylsulfanyl)-D-ribulose 1-phosphate [RHEA:19989]
Step 2 of 6: methylthioribulose 1-phosphate dehydratase (EC 4.2.1.109). Genes: mtnB (EDD57_10622, A0A4R2SAX4)
  5-(methylsulfanyl)-D-ribulose 1-phosphate = 5-methylsulfanyl-2,3-dioxopentyl phosphate + H2O [RHEA:15549]
Step 3 of 6: 2,3-diketo-5-methylthiopentyl-1-phosphate enolase (EC 5.3.2.5). Genes: mtnW (EDD57_10624, A0A4R2S0R7)
  5-methylsulfanyl-2,3-dioxopentyl phosphate = 2-hydroxy-5-methylsulfanyl-3-oxopent-1-enyl phosphate [RHEA:18769]
Step 4 of 6: 2-hydroxy-3-keto-5-methylthiopentenyl-1-phosphate phosphatase (EC 3.1.3.87). Genes: mtnX (EDD57_10623, A0A4R2RYE2)
  2-hydroxy-5-methylsulfanyl-3-oxopent-1-enyl phosphate + H2O = 1,2-dihydroxy-5-(methylsulfanyl)pent-1-en-3-one + phosphate [RHEA:14481]
Step 5 of 6: acireductone dioxygenase (Ni(2+)-requiring) (EC 1.13.11.53); acireductone dioxygenase (Fe(2+)-requiring) (EC 1.13.11.54). Genes: mtnD (EDD57_10621, A0A4R2RYD8)
  1,2-dihydroxy-5-(methylsulfanyl)pent-1-en-3-one + O2 = 3-(methylsulfanyl)propanoate + CO + formate + 2 H(+) [RHEA:14161]
  1,2-dihydroxy-5-(methylsulfanyl)pent-1-en-3-one + O2 = 4-methylsulfanyl-2-oxobutanoate + formate + 2 H(+) [RHEA:24504]

Not placed at a step:
Other members. Genes: EDD57_1378 (A0A4V2SX75)
